Organism: Hordeum vulgare
Source: MapMan bin assignment (PLAZA 5.0)

Genes assigned to this bin (1):
- Horvu_MOREX_6H01G542200

MapMan bin: Protein modification > phosphorylation > protein kinase (VPS15)
Identifier: 18.4.18
Parent bin: Protein modification > phosphorylation
